Spermidine biosynthesis in Brevibacillus borstelensis AK1

Class: Amine and polyamine biosynthesis. Proteins placed by automatic annotation (unreviewed entries).

Sub-pathway: spermidine from putrescine
Step 1 of 1: spermidine synthase (EC 2.5.1.16). Genes: speE (I532_12024, M8EA53)
  S-adenosyl 3-(methylsulfanyl)propylamine + putrescine = S-methyl-5'-thioadenosine + spermidine + H(+) [RHEA:12721]
